Organism: Enterococcus saigonensis. Proteins placed by automatic annotation (unreviewed entries).

Sub-pathway: 2-oxobutanoate from L-threonine
Step 1 of 1: threonine ammonia-lyase (EC 4.3.1.19). Genes: ilvA (EsVE80_10280, A0A679IJ68)
  L-threonine = 2-oxobutanoate + NH4(+) [RHEA:22108]

Sub-pathway: L-isoleucine from 2-oxobutanoate
Step 1 of 4: acetolactate synthase (EC 2.2.1.6). Genes: ilvH (EsVE80_10260, A0A679IB31), ilvB (EsVE80_10250, A0A679IHM0)
  2 pyruvate + H(+) = (2S)-2-acetolactate + CO2 [RHEA:25249]
Step 2 of 4: ketol-acid reductoisomerase (NADP(+)) (EC 1.1.1.86); ketol-acid reductoisomerase [NAD(P)(+)] (EC 1.1.1.383). Genes: ilvC (EsVE80_10270, A0A679INW0)
  (2R)-2,3-dihydroxy-3-methylbutanoate + NADP(+) = (2S)-2-acetolactate + NADPH + H(+) [RHEA:22068]
  (2R,3R)-2,3-dihydroxy-3-methylpentanoate + NADP(+) = (S)-2-ethyl-2-hydroxy-3-oxobutanoate + NADPH + H(+) [RHEA:13493]
Step 3 of 4: dihydroxy-acid dehydratase (EC 4.2.1.9). Genes: ilvD (EsVE80_10240, A0A679ILD5)
  (2R,3R)-2,3-dihydroxy-3-methylpentanoate = (S)-3-methyl-2-oxopentanoate + H2O [RHEA:27694]
  (2R)-2,3-dihydroxy-3-methylbutanoate = 3-methyl-2-oxobutanoate + H2O [RHEA:24809]
Step 4 of 4: branched-chain-amino-acid transaminase (EC 2.6.1.42). Genes: ilvE (EsVE80_17110, A0A679I988)
  L-isoleucine + 2-oxoglutarate = (S)-3-methyl-2-oxopentanoate + L-glutamate [RHEA:24801]
  L-leucine + 2-oxoglutarate = 4-methyl-2-oxopentanoate + L-glutamate [RHEA:18321]
  L-valine + 2-oxoglutarate = 3-methyl-2-oxobutanoate + L-glutamate [RHEA:24813]

Pathway: L-isoleucine biosynthesis (amino-acid biosynthesis) in Enterococcus saigonensis.
